A KEGG organism pathway
Organism: Chryseolinea soli (Prokaryotes > Bacteria > Bacteroidota > Chryseolinea)
Genes are placed on KEGG's reference pathway by orthology. The organism may not use every step.

Reactions:
* 3-Hydroxy-3-(4-methylpent-3-en-1-yl)glutaryl-CoA => 7-Methyl-3-oxo-6-octenoyl-CoA. 3-Hydroxy-3-(4-methylpent-3-en-1-yl)glutaryl-CoA <=> 7-Methyl-3-oxo-6-octenoyl-CoA + Acetate (R08090, EC 4.1.3.4). Catalysed by hydroxymethylglutaryl-CoA lyase: D4L85_28245.
* 7-Methyl-3-oxo-6-octenoyl-CoA => 5-Methylhex-4-enoyl-CoA. 7-Methyl-3-oxo-6-octenoyl-CoA + CoA <=> 5-Methylhex-4-enoyl-CoA + Acetyl-CoA (R08091, EC 2.3.1.16). Catalysed by acetyl-CoA acyltransferase: D4L85_08620.
* (2E)-5-Methylhexa-2,4-dienoyl-CoA => 3-Hydroxy-5-methylhex-4-enoyl-CoA. (2E)-5-Methylhexa-2,4-dienoyl-CoA + H2O <=> 3-Hydroxy-5-methylhex-4-enoyl-CoA (R08093, EC 4.2.1.17). Catalysed by enoyl-CoA hydratase: D4L85_02555.
* 5-Methyl-3-oxo-4-hexenoyl-CoA => 3-Methylcrotonyl-CoA. 5-Methyl-3-oxo-4-hexenoyl-CoA + CoA <=> 3-Methylcrotonyl-CoA + Acetyl-CoA (R08095, EC 2.3.1.16). Catalysed by acetyl-CoA acyltransferase: D4L85_08620.
* cis-2-Methyl-5-isopropylhexa-2,5-dienoyl-CoA => 3-Hydroxy-2,6-dimethyl-5-methylene-heptanoyl-CoA. cis-2-Methyl-5-isopropylhexa-2,5-dienoyl-CoA + H2O <=> 3-Hydroxy-2,6-dimethyl-5-methylene-heptanoyl-CoA (R06411, EC 4.2.1.17). Catalysed by enoyl-CoA hydratase: D4L85_02555.
* trans-2-Methyl-5-isopropylhexa-2,5-dienoyl-CoA => 3-Hydroxy-2,6-dimethyl-5-methylene-heptanoyl-CoA. trans-2-Methyl-5-isopropylhexa-2,5-dienoyl-CoA + H2O <=> 3-Hydroxy-2,6-dimethyl-5-methylene-heptanoyl-CoA (R06412, EC 4.2.1.17). Catalysed by enoyl-CoA hydratase: D4L85_02555.

Name of this pathway: Pinene, camphor and geraniol degradation - Chryseolinea soli
KEGG pathway chk00907
Class: Metabolism > Metabolism of terpenoids and polyketides
